Pyridoxine 5'-phosphate biosynthesis in Geothermobacter ehrlichii

Class: Cofactor biosynthesis. Proteins placed by automatic annotation (unreviewed entries).

Sub-pathway: pyridoxine 5'-phosphate from D-erythrose 4-phosphate
Step 3 of 5: phosphoserine transaminase (EC 2.6.1.52). Genes: serC (EDC39_10339, A0A5D3WM86)
  4-(phosphooxy)-L-threonine + 2-oxoglutarate = (R)-3-hydroxy-2-oxo-4-phosphooxybutanoate + L-glutamate [RHEA:16573]
  O-phospho-L-serine + 2-oxoglutarate = 3-phosphooxypyruvate + L-glutamate [RHEA:14329]
Step 4 of 5: 4-hydroxythreonine-4-phosphate dehydrogenase (EC 1.1.1.262). Genes: pdxA (EDC39_10938, A0A5D3WKF8)
  4-(phosphooxy)-L-threonine + NAD(+) = 3-amino-2-oxopropyl phosphate + CO2 + NADH [RHEA:32275]
Step 5 of 5: pyridoxine 5'-phosphate synthase (EC 2.6.99.2). Genes: pdxJ (EDC39_11817, A0A5D3WHZ0)
  3-amino-2-oxopropyl phosphate + 1-deoxy-D-xylulose 5-phosphate = pyridoxine 5'-phosphate + phosphate + 2 H2O + H(+) [RHEA:15265]
